Pyridoxal 5'-phosphate salvage in Gulbenkiania mobilis

Class: Cofactor metabolism. Proteins placed by automatic annotation (unreviewed entries).

Sub-pathway: pyridoxal 5'-phosphate from pyridoxine 5'-phosphate
Step 1 of 1: pyridoxal 5'-phosphate synthase (EC 1.4.3.5). Genes: pdxH (Ga0061063_1581, A0A0K6GWL3)
  pyridoxine 5'-phosphate + O2 = pyridoxal 5'-phosphate + H2O2 [RHEA:15149]
  pyridoxamine 5'-phosphate + O2 + H2O = pyridoxal 5'-phosphate + H2O2 + NH4(+) [RHEA:15817]
